MapMan bin: Vesicle trafficking > Golgi-ER retrograde trafficking > protein cargo receptor activities > membrane protein cargo receptor (RER1)
Species: Lupinus albus
Database: MapMan bin assignment (PLAZA 5.0)
Identifier: 22.2.2.5
Parent bin: Vesicle trafficking > Golgi-ER retrograde trafficking > protein cargo receptor activities

Genes assigned to this bin (6):
Lalb_Chr16g0388791 Lalb_Chr01g0002471 Lalb_Chr09g0333871 Lalb_Chr05g0226291 Lalb_Chr09g0323361 Lalb_Chr19g0138671
